Organism: Helianthus annuus
Source: MapMan bin assignment (PLAZA 5.0)

Ribonuclease H2 complex (4):
HanXRQChr07g0189661, HanXRQChr05g0158341, HanXRQChr15g0468831, HanXRQChr11g0342091

Flap structure-specific endonuclease (1):
HanXRQChr04g0116761

Ligase (2):
HanXRQChr11g0345941, HanXRQChr01g0019601

Auxiliary factor (1):
HanXRQChr08g0226321

MapMan bin: Cell cycle organisation > DNA replication > maturation
Identifier: 13.2.4
Parent bin: Cell cycle organisation > DNA replication
Child terms with annotated genes: Cell cycle organisation > DNA replication > maturation > ribonuclease H2 complex (4); Cell cycle organisation > DNA replication > maturation > flap structure-specific endonuclease (FEN1) (1); Cell cycle organisation > DNA replication > maturation > DNA ligase (LIG1) (2); Cell cycle organisation > DNA replication > maturation > auxiliary factor (JHS1/DNA2) (1)
